MapMan bin: Phytohormone action > auxin > conjugation and degradation > indole-3-acetic acid dioxygenase
Species: Asparagus officinalis
Database: MapMan bin assignment (PLAZA 5.0)
Identifier: 11.2.3.4
Parent bin: Phytohormone action > auxin > conjugation and degradation

Genes assigned to this bin (1):
- evm.TU.AsparagusV1_01.3374.V1.1
